Organism: Salaquimonas pukyongi RR3-28, genome GCF_001953055.1 (Alphaproteobacteria); 4 of 9 orthologous groups of one pathway present.

- UbiA, 4-hydroxybenzoate polyprenyltransferase (COG0382; EC 2.5.1.39): BVL55_RS03465 (WP_083649346.1, 339 aa)
  an all-trans-polyprenyl diphosphate + 4-hydroxybenzoate = a 4-hydroxy-3-(all-trans-polyprenyl)benzoate + diphosphate
- UbiH, 2-polyprenyl-6-methoxyphenol hydroxylase (COG0654; EC 1.14.13.240): BVL55_RS07550 (WP_075996371.1, 393 aa), BVL55_RS08430 (WP_075996515.1, 414 aa), BVL55_RS09595 (WP_075996703.1, 389 aa), BVL55_RS10710 (WP_075996892.1, 396 aa), BVL55_RS15480 (WP_075998225.1, 437 aa), BVL55_RS16150 (WP_075997758.1, 539 aa)
  a 2-(all-trans-polyprenyl)phenol + NADPH + O2 + H(+) = a 3-(all-trans-polyprenyl)benzene-1,2-diol + NADP(+) + H2O
- AarF, Probable protein kinase of UbiI (COG0661): BVL55_RS00805 (WP_075997787.1, 521 aa)
- UbiG, 2-polyprenyl-6-hydroxyphenol methylase (COG2227; EC 2.1.1.222): BVL55_RS05125 (WP_205410845.1, 265 aa), BVL55_RS14270 (WP_075998184.1, 249 aa)
  a 3-(all-trans-polyprenyl)benzene-1,2-diol + S-adenosyl-L-methionine = a 2-methoxy-6-(all-trans-polyprenyl)phenol + S-adenosyl-L-homocysteine + H(+)
Not found in this genome: UbiC (COG3161), UbiD (COG0043), UbiX (COG0163), COQ7 (COG2941), COQ4 (COG5031)

Pathway or system: Ubiquinone biosynthesis.
